A KEGG organism pathway
Organism: Christiangramia salexigens (Prokaryotes > Bacteria > Bacteroidota > Christiangramia)
Projected from a reference pathway through KEGG orthologs, so not all of it need apply to this organism.

## Genes
* LPB144_07710: Ku protein [K10979]
* LPB144_07705: DNA ligase D [K01971; EC 6.5.1.1]

This pathway is Non-homologous end-joining - Christiangramia salexigens.
KEGG pathway grl03450
Class: Genetic Information Processing > Replication and repair

Nonhomologous end joining (NHEJ) eliminates DNA double-strand breaks (DSBs) by direct ligation. NHEJ involves binding of the KU heterodimer to double-stranded DNA ends, recruitment of DNA-PKcs (MRX complex in yeast), processing of ends, and recruitment of the DNA ligase IV (LIG4)-XRCC4 complex, which brings about ligation. A recent study shows that bacteria accomplish NHEJ using just two proteins (Ku and DNA ligase), whereas eukaryotes require many factors. NHEJ repairs DSBs at all stages of the cell cycle, bringing about the ligation of two DNA DSBs without the need for sequence homology, and so is error-prone.
